Pathway: Pantothenate and CoA biosynthesis - Halobacterium salinarum NRC-1
KEGG pathway hal00770
Organism: Halobacterium salinarum NRC-1 (Prokaryotes > Archaea > Methanobacteriota > Halobacterium)
Derived from the reference map by orthology, which does not show that the pathway is active here.
Class: Metabolism > Metabolism of cofactors and vitamins

Coenzyme A biosynthesis, archaea, 2-oxoisovalerate => 4-phosphopantoate => CoA (module M00914, partly present)
(1) 3-Methyl-2-oxobutanoic acid => 2-Dehydropantoate. 5,10-Methylenetetrahydrofolate + 3-Methyl-2-oxobutanoic acid + H2O <=> Tetrahydrofolate + 2-Dehydropantoate (R01226, EC 2.1.2.11). Catalysed by 3-methyl-2-oxobutanoate hydroxymethyltransferase: panB (VNG_1478G).
(2) 2-Dehydropantoate <=> (R)-Pantoate. (R)-Pantoate + NADP+ <=> 2-Dehydropantoate + NADPH + H+ (R02472, EC 1.1.1.169). Catalysed by 2-dehydropantoate 2-reductase: VNG_0730C.
(3) (R)-Pantoate => (R)-4-Phosphopantoate. ATP + (R)-Pantoate <=> ADP + (R)-4-Phosphopantoate (R09378, EC 2.7.1.169). Catalysed by pantoate kinase: VNG_0251C.
(4) (R)-4-Phosphopantoate => D-4'-Phosphopantothenate. ATP + (R)-4-Phosphopantoate + beta-Alanine <=> AMP + Diphosphate + D-4'-Phosphopantothenate (R09379, EC 6.3.2.36). Catalysed by 4-phosphopantoate---beta-alanine ligase: VNG_0250C.
(5) D-4'-Phosphopantothenate => (R)-4'-Phosphopantothenoyl-L-cysteine. CTP + D-4'-Phosphopantothenate + L-Cysteine <=> CMP + Diphosphate + (R)-4'-Phosphopantothenoyl-L-cysteine (R04231, EC 6.3.2.5). Catalysed by phosphopantothenoylcysteine decarboxylase / phosphopantothenate---cysteine ligase: dfp (VNG_0572G).
(6) (R)-4'-Phosphopantothenoyl-L-cysteine => Pantetheine 4'-phosphate. (R)-4'-Phosphopantothenoyl-L-cysteine <=> Pantetheine 4'-phosphate + CO2 (R03269, EC 4.1.1.36). Catalysed by phosphopantothenoylcysteine decarboxylase / phosphopantothenate---cysteine ligase: dfp.
(7) Pantetheine 4'-phosphate <=> Dephospho-CoA. Reaction R03035. No gene is listed for this step.
(8) Dephospho-CoA => CoA. Reaction R12608. No gene is listed for this step.

Pantothenate biosynthesis, valine/L-aspartate => pantothenate (module M00119, partly present)
(1) L-Valine <=> 3-Methyl-2-oxobutanoic acid. L-Valine + 2-Oxoglutarate <=> 3-Methyl-2-oxobutanoic acid + L-Glutamate (R01214, EC 2.6.1.42). Catalysed by branched-chain amino acid aminotransferase: ilvE1 (VNG_0387G), ilvE2 (VNG_2122G).
(2) 3-Methyl-2-oxobutanoic acid => 2-Dehydropantoate. Reaction R01226 (panB), as in step 1 of module M00914.
(3) 2-Dehydropantoate <=> (R)-Pantoate. Reaction R02472 (VNG_0730C), as in step 2 of module M00914.
(4) New starting compound: L-Aspartate => beta-Alanine. L-Aspartate <=> beta-Alanine + CO2 (R00489, EC 4.1.1.11). Catalysed by tyrosine decarboxylase / aspartate 1-decarboxylase: gadD (VNG_0327G).
(5) (R)-Pantoate + beta-Alanine => Pantothenate. Reaction R02473. No gene is listed for this step.

Further reactions
  3-Aminopropanal => beta-Alanine. 3-Aminopropanal + NAD+ + H2O <=> beta-Alanine + NADH + H+ (R00904, EC 1.2.1.3). Catalysed by aldehyde dehydrogenase (NAD+): aldY2 (VNG_0771G), aldY1 (VNG_2513G).

Compounds on the reference map, across all species
CoA; Pyruvate; L-Aspartate; Adenosine 3',5'-bisphosphate; L-Cysteine; beta-Alanine; Uracil; 3-Methyl-2-oxobutanoic acid; L-Valine; Acyl-carrier protein; 5,6-Dihydrouracil; (R)-Pantoate; Spermine; Pantetheine; Pantothenate; Dephospho-CoA; 2-Dehydropantoate; (R)-4-Dehydropantoate; (R)-3,3-Dimethylmalate; Pantetheine 4'-phosphate; 3-Ureidopropionate; D-4'-Phosphopantothenate; Apo-[acyl-carrier protein]; N-((R)-Pantothenoyl)-L-cysteine; (R)-2,3-Dihydroxy-3-methylbutanoate; (R)-4'-Phosphopantothenoyl-L-cysteine; 3-Aminopropanal; Pantothenol; (S)-2-Acetolactate; (R)-4-Phosphopantoate

Related pathways
  Glycolysis / Gluconeogenesis; Pyrimidine metabolism; Alanine, aspartate and glutamate metabolism; Cysteine and methionine metabolism; Arginine and proline metabolism; beta-Alanine metabolism; Propanoate metabolism
